Organism: Anoxybacter fermentans DY22613, genome GCF_003991135.1 (Clostridia); 11 of 11 orthologous groups of one pathway present.

- MurA, UDP-N-acetylglucosamine enolpyruvyl transferase (COG0766; EC 2.5.1.7): BBF96_RS06305 (WP_127016364.1, 417 aa), BBF96_RS11750 (WP_127017337.1, 416 aa)
- MurB, UDP-N-acetylmuramate dehydrogenase (COG0812; 1.3.1.98): BBF96_RS01180 (WP_127015453.1, 308 aa), BBF96_RS06310 (WP_127016365.1, 304 aa)
- MurC, UDP-N-acetylmuramate-alanine ligase (COG0773; EC 6.3.2.8): BBF96_RS06315 (WP_205665729.1, 468 aa)
- MurD, UDP-N-acetylmuramoylalanine-D-glutamate ligase (COG0771; EC 6.3.2.9): BBF96_RS06330 (WP_127016368.1, 452 aa)
- MurE, UDP-N-acetylmuramyl tripeptide synthase (COG0769; EC 6.3.2.13): BBF96_RS06345 (WP_127016371.1, 489 aa), BBF96_RS15845 (WP_164731145.1, 475 aa)
- MurF, UDP-N-acetylmuramyl pentapeptide synthase (COG0770; EC 6.3.2.10): BBF96_RS06340 (WP_127016370.1, 459 aa)
- Rfe, UDP-N-acetylmuramyl pentapeptide phosphotransferase/UDP-N-acetylglucosamine-1-phosphate transferase (COG0472; EC 2.7.8.13): BBF96_RS06335 (WP_127016369.1, 320 aa), BBF96_RS09075 (WP_127016850.1, 270 aa), BBF96_RS11850 (WP_127017355.1, 354 aa)
- MurG, UDP-N-acetylglucosamine:LPS N-acetylglucosamine transferase (COG0707; EC 2.4.1.227): BBF96_RS00530 (WP_164730822.1, 379 aa), BBF96_RS06320 (WP_127016366.1, 367 aa)
- MurI, Glutamate racemase (COG0796; EC 5.1.1.3): BBF96_RS08470 (WP_127016738.1, 269 aa)
- DdlA, D-alanine-D-alanine ligase (COG1181; EC 6.3.2.4): BBF96_RS05410 (WP_127016202.1, 346 aa), BBF96_RS06395 (WP_127016381.1, 362 aa)
- Alr, Alanine racemase (COG0787; EC 5.1.1.1): BBF96_RS00290 (WP_127015309.1, 377 aa)

Pathway or system: Mureine biosynthesis.
